Pathway: Pyruvate metabolism - Algicella marina
KEGG pathway amaq00620
Organism: Algicella marina (Prokaryotes > Bacteria > Alphaproteobacteria > Algicella)
Derived from the reference map by orthology, which does not show that the pathway is active here.
Class: Metabolism > Carbohydrate metabolism

## Pyruvate oxidation, pyruvate => acetyl-CoA (module M00307, complete in this genome)
(1) Pyruvate + Thiamin diphosphate => 2-(alpha-Hydroxyethyl)thiamine diphosphate. Pyruvate + Thiamin diphosphate <=> 2-(alpha-Hydroxyethyl)thiamine diphosphate + CO2 (R00014, EC 1.2.4.1). Catalysed by pyruvate dehydrogenase E1 component subunit alpha: pdhA (GO499_04870); pyruvate dehydrogenase E1 component subunit beta: GO499_04865; pyruvate dehydrogenase E1 component: GO499_09630.
(2) 2-(alpha-Hydroxyethyl)thiamine diphosphate + Enzyme N6-(lipoyl)lysine <=> [Dihydrolipoyllysine-residue acetyltransferase] S-acetyldihydrolipoyllysine + Thiamin diphosphate (R03270, EC 1.2.4.1). Catalysed by pyruvate dehydrogenase E1 component subunit alpha: pdhA; pyruvate dehydrogenase E1 component subunit beta: GO499_04865; pyruvate dehydrogenase E1 component: GO499_09630.
(3) [Dihydrolipoyllysine-residue acetyltransferase] S-acetyldihydrolipoyllysine <=> Acetyl-CoA + Enzyme N6-(dihydrolipoyl)lysine. Acetyl-CoA + Enzyme N6-(dihydrolipoyl)lysine <=> CoA + [Dihydrolipoyllysine-residue acetyltransferase] S-acetyldihydrolipoyllysine (R02569, EC 2.3.1.12). Catalysed by pyruvate dehydrogenase E2 component (dihydrolipoyllysine-residue acetyltransferase): GO499_04860.
* Alternative to steps 1-3: Pyruvate => Acetyl-CoA. Pyruvate + CoA + NAD+ <=> Acetyl-CoA + CO2 + NADH + H+ (R00209, EC 1.2.1.104). Catalysed by pyruvate dehydrogenase E1 component subunit alpha: pdhA; pyruvate dehydrogenase E1 component subunit beta: GO499_04865; pyruvate dehydrogenase E1 component: GO499_09630; dihydrolipoyl dehydrogenase: lpdA (GO499_05375), GO499_14405; pyruvate dehydrogenase E2 component (dihydrolipoyllysine-residue acetyltransferase): GO499_04860.
(4) Enzyme N6-(dihydrolipoyl)lysine <=> Enzyme N6-(lipoyl)lysine. Enzyme N6-(dihydrolipoyl)lysine + NAD+ <=> Enzyme N6-(lipoyl)lysine + NADH + H+ (R07618, EC 1.8.1.4). Catalysed by dihydrolipoyl dehydrogenase: lpdA, GO499_14405.

## CAM (Crassulacean acid metabolism), dark (module M00168, complete in this genome)
(1) Phosphoenolpyruvate + CO2 => Oxaloacetate. Orthophosphate + Oxaloacetate <=> H2O + Phosphoenolpyruvate + CO2 (R00345, EC 4.1.1.31). Catalysed by phosphoenolpyruvate carboxylase: GO499_12940.
(2) Oxaloacetate <=> (S)-Malate. (S)-Malate + NAD+ <=> Oxaloacetate + NADH + H+ (R00342, EC 1.1.1.37). Catalysed by malate dehydrogenase: mdh (GO499_14365).

## CAM (Crassulacean acid metabolism), light (module M00169, complete in this genome)
(1) (S)-Malate <=> Pyruvate + CO2. (S)-Malate + NADP+ <=> Pyruvate + CO2 + NADPH + H+ (R00216, EC 1.1.1.40). Catalysed by malate dehydrogenase (oxaloacetate-decarboxylating)(NADP+): GO499_01800.
(2) Pyruvate <=> Phosphoenolpyruvate. ATP + Pyruvate + Orthophosphate <=> AMP + Phosphoenolpyruvate + Diphosphate (R00206, EC 2.7.9.1). Catalysed by pyruvate, orthophosphate dikinase: GO499_03325.

## Further reactions
* Acetyl-CoA <=> Acetyl phosphate. Acetyl-CoA + Orthophosphate <=> CoA + Acetyl phosphate (R00230, EC 2.3.1.8). Catalysed by phosphate acetyltransferase: GO499_06625.
* Phosphoenolpyruvate => Pyruvate. ATP + Pyruvate <=> ADP + Phosphoenolpyruvate (R00200, EC 2.7.1.40). Catalysed by pyruvate kinase: pyk (GO499_19175).
* Acetate <=> Acetyl adenylate. ATP + Acetate <=> Diphosphate + Acetyl adenylate (R00316, EC 6.2.1.1). Catalysed by acetyl-CoA synthetase: GO499_08890, acs (GO499_17220).
* Acetyl adenylate <=> Acetyl-CoA. Acetyl adenylate + CoA <=> AMP + Acetyl-CoA (R00236, EC 6.2.1.1). Catalysed by acetyl-CoA synthetase: GO499_08890, acs.
* Acetyl-CoA => Acetoacetyl-CoA. 2 Acetyl-CoA <=> CoA + Acetoacetyl-CoA (R00238, EC 2.3.1.9). Catalysed by acetyl-CoA C-acetyltransferase: GO499_00485, GO499_09065, GO499_10355, GO499_18500.
* Pyruvate => Oxaloacetate. ATP + Pyruvate + HCO3- <=> ADP + Orthophosphate + Oxaloacetate (R00344, EC 6.4.1.1). Catalysed by pyruvate carboxylase: pyc (GO499_03630).
* Acetyl-CoA => Malonyl-CoA. ATP + Acetyl-CoA + HCO3- <=> ADP + Orthophosphate + Malonyl-CoA (R00742, EC 6.4.1.2). Catalysed by acetyl-CoA carboxylase, biotin carboxylase subunit: accC (GO499_05525); acetyl-CoA carboxylase carboxyl transferase subunit alpha: GO499_18680; acetyl-CoA carboxylase carboxyl transferase subunit beta: GO499_17615; acetyl-CoA carboxylase biotin carboxyl carrier protein: accB (GO499_05530).
* Acetyl-CoA => alpha-Isopropylmalate. alpha-Isopropylmalate + CoA <=> Acetyl-CoA + 3-Methyl-2-oxobutanoic acid + H2O (R01213, EC 2.3.3.13). Catalysed by 2-isopropylmalate synthase: GO499_07750, GO499_09980.
* (R)-Lactate => Pyruvate. (R)-Lactate + 2 Ferricytochrome c <=> Pyruvate + 2 Ferrocytochrome c + 2 H+ (R00197, EC 1.1.2.4). Catalysed by D-lactate dehydrogenase (cytochrome): GO499_02100.
* Oxaloacetate <=> Phosphoenolpyruvate. ATP + Oxaloacetate <=> ADP + Phosphoenolpyruvate + CO2 (R00341, EC 4.1.1.49). Catalysed by phosphoenolpyruvate carboxykinase (ATP): GO499_18885.
* Phosphoenolpyruvate => Pyruvate. Nucleoside triphosphate + Pyruvate <=> NDP + Phosphoenolpyruvate (R02320, EC 2.7.1.40). Catalysed by pyruvate kinase: pyk.
* (S)-Malate <=> Fumarate. (S)-Malate <=> Fumarate + H2O (R01082, EC 4.2.1.2). Catalysed by fumarate hydratase, class II: fumC (GO499_05000).
* (S)-Lactate => Pyruvate. (S)-Lactate + 2 Ferricytochrome c <=> Pyruvate + 2 Ferrocytochrome c + 2 H+ (R00196, EC 1.1.2.3). Catalysed by L-lactate dehydrogenase (cytochrome): GO499_13890.
* Acetaldehyde <=> Acetate. Acetaldehyde + NAD+ + H2O <=> Acetate + NADH + H+ (R00710, EC 1.2.1.3). Catalysed by aldehyde dehydrogenase (NAD+): GO499_14920.
* Ethanol <=> Acetaldehyde. Ethanol + NAD+ <=> Acetaldehyde + NADH + H+ (R00754, EC 1.1.1.1). Catalysed by S-(hydroxymethyl)glutathione dehydrogenase / alcohol dehydrogenase: GO499_14810, GO499_15630.
* (R)-S-Lactoylglutathione => (R)-Lactate. (R)-S-Lactoylglutathione + H2O <=> Glutathione + (R)-Lactate (R01736, EC 3.1.2.6). Catalysed by hydroxyacylglutathione hydrolase: gloB (GO499_14095).
* (R)-Lactaldehyde <=> Methylglyoxal. (R)-Lactaldehyde + NAD+ <=> Methylglyoxal + NADH + H+ (R02527, EC 1.1.1.79). Catalysed by glyoxylate/hydroxypyruvate reductase: GO499_10020.
* (R)-S-Lactoylglutathione <=> Methylglyoxal. (R)-S-Lactoylglutathione <=> Glutathione + Methylglyoxal (R02530, EC 4.4.1.5). Catalysed by lactoylglutathione lyase: GO499_03365.

## Modules complete in this genome
* CAM (Crassulacean acid metabolism), dark (M00168)
* Pyruvate oxidation, pyruvate => acetyl-CoA (M00307)
* CAM (Crassulacean acid metabolism), light (M00169)
